754.3 (emmamglass/PATHGENN): Fatty acid elongation
Organism: Pasteurella dagmatis
8 reactions and 2 genes.
The model file names no subsystems; reactions are grouped by the subsystem or pathway that their identifiers have in BiGG, VMH, KEGG or MetaCyc, so a group may be only a fragment of its pathway.
Gene identifiers with a prefix, such as dex:HWD60_13890, appear to be sequence matches in KEGG and can belong to other species.

- (S)-Hydroxyoctanoyl-CoA <-> (2E)-Octenoyl-CoA + H2O in the cytosol. Enoyl-Coa Hydratase (C8:0) (EC 4.2.1.17, 4.2.1.74), encoded by dex:HWD60_13890.
- (S)-Hydroxyhexanoyl-CoA <-> (2E)-Hexenoyl-CoA + H2O in the cytosol. Enoyl-Coa Hydratase (C6:0) (EC 4.2.1.-, 4.2.1.17, 4.2.1.74), encoded by dex:HWD60_13890.
- (S)-3-Hydroxytetradecanoyl-CoA <-> (2E)-Tetradecenoyl-CoA + H2O in the cytosol. Enoyl-Coa Hydratase (C14:0) (EC 4.2.1.17, 4.2.1.74), encoded by dex:HWD60_13890.
- (S)-3-Hydroxydodecanoyl-CoA <-> (2E)-Dodecenoyl-CoA + H2O in the cytosol. Enoyl-Coa Hydratase (C12:0) (EC 4.2.1.17, 4.2.1.74), encoded by dex:HWD60_13890.
- (S)-Hydroxydecanoyl-CoA <-> (2E)-Decenoyl-CoA + H2O in the cytosol. Enoyl-Coa Hydratase (C10:0) (EC 4.2.1.17, 4.2.1.74), encoded by dex:HWD60_13890.
- (S)-3-Hydroxyacyl-CoA <-> trans-2-Enoyl-CoA + H2O in the cytosol. (3S)-3-Hydroxyacyl-CoA hydro-lyase (EC 4.2.1.-, 4.2.1.134, 4.2.1.17), encoded by dex:HWD60_13890.
- (S)-3-Hydroxyhexadecanoyl-CoA <-> (2E)-Hexadecenoyl-CoA + H2O in the cytosol. Enoyl-Coa Hydratase (C16:0) (EC 4.2.1.17, 4.2.1.74), encoded by dex:HWD60_13890.
- Acetyl-CoA + Butyryl-CoA <-> 3-Oxohexanoyl-CoA + CoA in the cytosol. Acetyl-Coa C-Acyltransferase, Putative / 3-Ketoacyl-Coa Thiolase, Putative (EC 2.3.1.16, 2.3.1.9), encoded by pdag:4362423_01899.